Clusters of the STRING functional association network
Organism: Diploscapter pachys
Each line gives the genes, then the name.

WR25_25437 (Uncharacterized protein); WR25_13530 (DAGKc domain-containing protein); WR25_07809 (AAA domain-containing protein); WR25_06640 (Uncharacterized protein); WR25_18366 (Col_cuticle_N domain-containing protein); WR25_18947 (Uncharacterized protein); WR25_15317 (DAGKc domain-containing protein); WR25_03209 (Sidoreflexin); WR25_09327 (Sidoreflexin); WR25_16871 (Uncharacterized protein); WR25_18596 (TFIIIC_sub6 domain-containing protein); WR25_20055 (TFIIIC_sub6 domain-containing protein) -> Mixed, incl. TIM22 mitochondrial import inner membrane insertion complex, and Serine transport
WR25_25437 (Uncharacterized protein); WR25_13530 (DAGKc domain-containing protein); WR25_15317 (DAGKc domain-containing protein); WR25_18596 (TFIIIC_sub6 domain-containing protein); WR25_20055 (TFIIIC_sub6 domain-containing protein) -> Acylglycerol kinase activity, and TFIIIC subunit triple barrel domain
WR25_01855 (Uncharacterized protein); WR25_02206 (Uncharacterized protein); WR25_23760 (Uncharacterized protein); WR25_05611 (Uncharacterized protein); WR25_07060 (Uncharacterized protein); WR25_15302 (Uncharacterized protein); WR25_13455 (Uncharacterized protein); WR25_09591 (Uncharacterized protein); WR25_24869 (Col_cuticle_N domain-containing protein); WR25_05988 (G_PROTEIN_RECEP_F1_2 domain-containing protein) -> 7TM GPCR, serpentine receptor class d (Srd), and 7TM GPCR, serpentine receptor class bc (Srbc)
WR25_23760 (Uncharacterized protein); WR25_05611 (Uncharacterized protein); WR25_07060 (Uncharacterized protein); WR25_13455 (Uncharacterized protein); WR25_24869 (Col_cuticle_N domain-containing protein) -> 7TM GPCR, serpentine receptor class d (Srd), and Collagen chain trimerization
WR25_11528 (Uncharacterized protein); WR25_11527 (Calponin-homology (CH) domain-containing protein); WR25_15459 (Uncharacterized protein); WR25_18907 (Calponin-homology (CH) domain-containing protein); WR25_07944 (Calponin-homology (CH) domain-containing protein); WR25_23382 (Uncharacterized protein); WR25_23383 (Uncharacterized protein); WR25_10724 (Uncharacterized protein); WR25_11850 (Uncharacterized protein); WR25_03569 (Uncharacterized protein); WR25_16758 (Uncharacterized protein); WR25_16759 (Uncharacterized protein); WR25_26508 (Uncharacterized protein); WR25_26507 (Uncharacterized protein); WR25_03802 (Uncharacterized protein) -> Filamin family, and Negative regulation of hippo signaling
WR25_11527 (Calponin-homology (CH) domain-containing protein); WR25_15459 (Uncharacterized protein); WR25_18907 (Calponin-homology (CH) domain-containing protein); WR25_11850 (Uncharacterized protein); WR25_03569 (Uncharacterized protein); WR25_16759 (Uncharacterized protein); WR25_26507 (Uncharacterized protein); WR25_03802 (Uncharacterized protein) -> Filamin/ABP280 repeat-like, and Smooth muscle contraction
WR25_03817 (Uncharacterized protein); WR25_25660 (Uncharacterized protein); WR25_23617 (Uncharacterized protein); WR25_23300 (Uncharacterized protein); WR25_04830 (Uncharacterized protein); WR25_23313 (Uncharacterized protein); WR25_15853 (Uncharacterized protein); WR25_13538 (ZnMc domain-containing protein); WR25_20802 (Uncharacterized protein); WR25_08040 (Uncharacterized protein); WR25_21475 (Uncharacterized protein); WR25_03111 (Uncharacterized protein); WR25_25034 (Uncharacterized protein); WR25_25456 (Uncharacterized protein); WR25_01437 (Uncharacterized protein); WR25_11558 (Uncharacterized protein); WR25_27229 (ZnMc domain-containing protein); WR25_18489 (Uncharacterized protein); WR25_09740 (ZnMc domain-containing protein); WR25_26070 (Uncharacterized protein); WR25_14091 (CUB domain-containing protein); WR25_25816 (CUB domain-containing protein); WR25_02463 (Uncharacterized protein); WR25_11696 (Uncharacterized protein); WR25_07172 (Uncharacterized protein); WR25_03208 (Carboxypeptidase); WR25_24720 (Uncharacterized protein); WR25_19575 (Angiotensin-converting enzyme); WR25_17794 (Peptidase_M13 domain-containing protein); WR25_10264 (Uncharacterized protein); WR25_26554 (Uncharacterized protein); WR25_24216 (Uncharacterized protein); WR25_05473 (Uncharacterized protein) -> Peptidase family M13, and Dipeptidyl-peptidase activity
WR25_03817 (Uncharacterized protein); WR25_25660 (Uncharacterized protein); WR25_23617 (Uncharacterized protein); WR25_04830 (Uncharacterized protein); WR25_23313 (Uncharacterized protein); WR25_15853 (Uncharacterized protein); WR25_13538 (ZnMc domain-containing protein); WR25_20802 (Uncharacterized protein); WR25_08040 (Uncharacterized protein); WR25_21475 (Uncharacterized protein); WR25_03111 (Uncharacterized protein); WR25_25034 (Uncharacterized protein); WR25_25456 (Uncharacterized protein); WR25_01437 (Uncharacterized protein); WR25_11558 (Uncharacterized protein); WR25_27229 (ZnMc domain-containing protein); WR25_18489 (Uncharacterized protein); WR25_09740 (ZnMc domain-containing protein); WR25_26070 (Uncharacterized protein); WR25_02463 (Uncharacterized protein); WR25_11696 (Uncharacterized protein); WR25_24720 (Uncharacterized protein); WR25_19575 (Angiotensin-converting enzyme); WR25_17794 (Peptidase_M13 domain-containing protein); WR25_10264 (Uncharacterized protein); WR25_26554 (Uncharacterized protein); WR25_24216 (Uncharacterized protein); WR25_05473 (Uncharacterized protein) -> Peptidase family M13, and Dipeptidyl-peptidase activity
WR25_03817 (Uncharacterized protein); WR25_25660 (Uncharacterized protein); WR25_23617 (Uncharacterized protein); WR25_04830 (Uncharacterized protein); WR25_23313 (Uncharacterized protein); WR25_13538 (ZnMc domain-containing protein); WR25_20802 (Uncharacterized protein); WR25_08040 (Uncharacterized protein); WR25_21475 (Uncharacterized protein); WR25_03111 (Uncharacterized protein); WR25_25034 (Uncharacterized protein); WR25_01437 (Uncharacterized protein); WR25_11558 (Uncharacterized protein); WR25_27229 (ZnMc domain-containing protein); WR25_18489 (Uncharacterized protein); WR25_09740 (ZnMc domain-containing protein); WR25_26070 (Uncharacterized protein); WR25_11696 (Uncharacterized protein); WR25_24720 (Uncharacterized protein); WR25_19575 (Angiotensin-converting enzyme); WR25_26554 (Uncharacterized protein); WR25_24216 (Uncharacterized protein) -> Peptidase family M13, and Dipeptidyl-peptidase activity
WR25_03817 (Uncharacterized protein); WR25_25660 (Uncharacterized protein); WR25_23313 (Uncharacterized protein); WR25_20802 (Uncharacterized protein); WR25_21475 (Uncharacterized protein); WR25_03111 (Uncharacterized protein); WR25_01437 (Uncharacterized protein); WR25_18489 (Uncharacterized protein); WR25_26070 (Uncharacterized protein); WR25_11696 (Uncharacterized protein); WR25_19575 (Angiotensin-converting enzyme); WR25_24216 (Uncharacterized protein) -> Mixed, incl. Dipeptidyl-peptidase activity, and Peptidase M24B, X-Pro dipeptidase/aminopeptidase P, conserved site
WR25_03817 (Uncharacterized protein); WR25_23313 (Uncharacterized protein); WR25_18489 (Uncharacterized protein); WR25_11696 (Uncharacterized protein); WR25_19575 (Angiotensin-converting enzyme); WR25_24216 (Uncharacterized protein) -> Mixed, incl. Plasma membrane fusion, and Peptidase M24B, X-Pro dipeptidase/aminopeptidase P, conserved site
WR25_23617 (Uncharacterized protein); WR25_04830 (Uncharacterized protein); WR25_13538 (ZnMc domain-containing protein); WR25_25034 (Uncharacterized protein); WR25_27229 (ZnMc domain-containing protein); WR25_09740 (ZnMc domain-containing protein) -> Hemopexin-like repeats., and Peptidase family M13
WR25_15853 (Uncharacterized protein); WR25_25456 (Uncharacterized protein); WR25_02463 (Uncharacterized protein); WR25_17794 (Peptidase_M13 domain-containing protein); WR25_10264 (Uncharacterized protein) -> Peptidase family M13
WR25_11777 (Zinc metalloproteinase); WR25_10795 (Metalloendopeptidase); WR25_25517 (Zinc metalloproteinase); WR25_03266 (ShKT domain-containing protein); WR25_01495 (Zinc metalloproteinase); WR25_05620 (Metalloendopeptidase); WR25_04847 (Metalloendopeptidase); WR25_10912 (ShKT domain-containing protein); WR25_14095 (Zinc metalloproteinase); WR25_20921 (Zinc metalloproteinase); WR25_25814 (Zinc metalloproteinase); WR25_06668 (Metalloendopeptidase); WR25_15644 (Metalloendopeptidase); WR25_01964 (Metalloendopeptidase); WR25_06629 (Zinc metalloproteinase); WR25_23594 (Metalloendopeptidase); WR25_25978 (Metalloendopeptidase); WR25_01885 (Metalloendopeptidase); WR25_14760 (Metalloendopeptidase); WR25_02323 (Zinc metalloproteinase); WR25_06463 (Metalloendopeptidase); WR25_24416 (Metalloendopeptidase); WR25_10674 (Metalloendopeptidase); WR25_16676 (Metalloendopeptidase); WR25_15789 (Metalloendopeptidase); WR25_20125 (Metalloendopeptidase); WR25_22129 (Zinc metalloproteinase) -> Assembly of collagen fibrils and other multimeric structures
WR25_11777 (Zinc metalloproteinase); WR25_10795 (Metalloendopeptidase); WR25_25517 (Zinc metalloproteinase); WR25_03266 (ShKT domain-containing protein); WR25_05620 (Metalloendopeptidase); WR25_04847 (Metalloendopeptidase); WR25_10912 (ShKT domain-containing protein); WR25_14095 (Zinc metalloproteinase); WR25_20921 (Zinc metalloproteinase); WR25_25814 (Zinc metalloproteinase); WR25_06668 (Metalloendopeptidase); WR25_15644 (Metalloendopeptidase); WR25_06629 (Zinc metalloproteinase); WR25_23594 (Metalloendopeptidase); WR25_25978 (Metalloendopeptidase); WR25_01885 (Metalloendopeptidase); WR25_02323 (Zinc metalloproteinase); WR25_06463 (Metalloendopeptidase); WR25_24416 (Metalloendopeptidase); WR25_10674 (Metalloendopeptidase); WR25_15789 (Metalloendopeptidase); WR25_22129 (Zinc metalloproteinase) -> Assembly of collagen fibrils and other multimeric structures
WR25_11777 (Zinc metalloproteinase); WR25_10795 (Metalloendopeptidase); WR25_25517 (Zinc metalloproteinase); WR25_05620 (Metalloendopeptidase); WR25_04847 (Metalloendopeptidase); WR25_20921 (Zinc metalloproteinase); WR25_06668 (Metalloendopeptidase); WR25_15644 (Metalloendopeptidase); WR25_23594 (Metalloendopeptidase); WR25_25978 (Metalloendopeptidase); WR25_01885 (Metalloendopeptidase); WR25_02323 (Zinc metalloproteinase); WR25_06463 (Metalloendopeptidase); WR25_24416 (Metalloendopeptidase); WR25_10674 (Metalloendopeptidase); WR25_15789 (Metalloendopeptidase); WR25_22129 (Zinc metalloproteinase) -> Assembly of collagen fibrils and other multimeric structures
WR25_11777 (Zinc metalloproteinase); WR25_10795 (Metalloendopeptidase); WR25_05620 (Metalloendopeptidase); WR25_04847 (Metalloendopeptidase); WR25_15644 (Metalloendopeptidase); WR25_23594 (Metalloendopeptidase); WR25_01885 (Metalloendopeptidase); WR25_24416 (Metalloendopeptidase); WR25_10674 (Metalloendopeptidase); WR25_15789 (Metalloendopeptidase) -> Assembly of collagen fibrils and other multimeric structures
WR25_10795 (Metalloendopeptidase); WR25_05620 (Metalloendopeptidase); WR25_24416 (Metalloendopeptidase); WR25_10674 (Metalloendopeptidase); WR25_15789 (Metalloendopeptidase) -> Assembly of collagen fibrils and other multimeric structures
WR25_11777 (Zinc metalloproteinase); WR25_04847 (Metalloendopeptidase); WR25_15644 (Metalloendopeptidase); WR25_23594 (Metalloendopeptidase); WR25_01885 (Metalloendopeptidase) -> Assembly of collagen fibrils and other multimeric structures
WR25_25517 (Zinc metalloproteinase); WR25_20921 (Zinc metalloproteinase); WR25_06668 (Metalloendopeptidase); WR25_25978 (Metalloendopeptidase); WR25_02323 (Zinc metalloproteinase); WR25_06463 (Metalloendopeptidase); WR25_22129 (Zinc metalloproteinase) -> Metallopeptidase, nematode, and Assembly of collagen fibrils and other multimeric structures
WR25_03266 (ShKT domain-containing protein); WR25_10912 (ShKT domain-containing protein); WR25_14095 (Zinc metalloproteinase); WR25_25814 (Zinc metalloproteinase); WR25_06629 (Zinc metalloproteinase) -> Metallopeptidase, nematode, and Assembly of collagen fibrils and other multimeric structures
WR25_01495 (Zinc metalloproteinase); WR25_01964 (Metalloendopeptidase); WR25_14760 (Metalloendopeptidase); WR25_16676 (Metalloendopeptidase); WR25_20125 (Metalloendopeptidase) -> Astacin-like metallopeptidase domain
WR25_18524 (Col_cuticle_N domain-containing protein); WR25_07115 (Uncharacterized protein); WR25_23026 (Col_cuticle_N domain-containing protein); WR25_15368 (Uncharacterized protein); WR25_10691 (Uncharacterized protein) -> Collagen trimer, and Assembly of collagen fibrils and other multimeric structures
WR25_09864 (Uncharacterized protein); WR25_17719 (Uncharacterized protein); WR25_06667 (Metalloendopeptidase); WR25_25977 (Uncharacterized protein); WR25_26701 (Uncharacterized protein) -> CC domain, and Astacin (Peptidase family M12A)
WR25_23382 (Uncharacterized protein); WR25_23383 (Uncharacterized protein); WR25_10724 (Uncharacterized protein); WR25_16758 (Uncharacterized protein); WR25_26508 (Uncharacterized protein) -> Filamin family
WR25_18427 (Metalloendopeptidase); WR25_19700 (Uncharacterized protein); WR25_12023 (Uncharacterized protein); WR25_14308 (Uncharacterized protein); WR25_05236 (Astacin domain-containing protein) -> Mixed, incl. Astacin (Peptidase family M12A), and Divergent subfamily of APPLE domains
WR25_02214 (Uncharacterized protein); WR25_22801 (Uncharacterized protein); WR25_23412 (Uncharacterized protein); WR25_02402 (Lig_chan-Glu_bd domain-containing protein); WR25_02834 (Uncharacterized protein); WR25_02015 (Metalloendopeptidase); WR25_14870 (Uncharacterized protein); WR25_17281 (Uncharacterized protein); WR25_21800 (Uncharacterized protein); WR25_20808 (Metalloendopeptidase) -> Mixed, incl. Pancreatic hormone-like, and Ionotropic glutamate receptor, L-glutamate and glycine-binding domain
WR25_02214 (Uncharacterized protein); WR25_23412 (Uncharacterized protein); WR25_02834 (Uncharacterized protein); WR25_17281 (Uncharacterized protein); WR25_20808 (Metalloendopeptidase) -> Mixed, incl. Astacin-like metallopeptidase domain
WR25_08021 (Uncharacterized protein); WR25_22782 (Col_cuticle_N domain-containing protein); WR25_08634 (Uncharacterized protein); WR25_01568 (Uncharacterized protein); WR25_05654 (Uncharacterized protein); WR25_26181 (Metalloendopeptidase); WR25_09542 (Col_cuticle_N domain-containing protein); WR25_19430 (ZnMc domain-containing protein); WR25_26707 (Uncharacterized protein); WR25_03920 (Uncharacterized protein) -> Mixed, incl. Calponin family repeat, and Nebulin repeat
WR25_08021 (Uncharacterized protein); WR25_22782 (Col_cuticle_N domain-containing protein); WR25_08634 (Uncharacterized protein); WR25_26707 (Uncharacterized protein); WR25_03920 (Uncharacterized protein) -> Nebulin repeat, and Calponin family repeat
WR25_25671 (Uncharacterized protein); WR25_23287 (Uncharacterized protein); WR25_10524 (Metalloendopeptidase); WR25_20922 (Uncharacterized protein); WR25_01334 (Uncharacterized protein) -> Mixed, incl. Caenorhabditis elegans ly-6-related, and Eating behavior
WR25_23939 (JmjC domain-containing protein); WR25_02828 (Astacin domain-containing protein); WR25_01763 (Uncharacterized protein); WR25_12315 (Uncharacterized protein); WR25_01444 (Uncharacterized protein); WR25_23672 (Ras-GEF domain-containing protein); WR25_23519 (Bifunctional lysine-specific demethylase and histidyl-hydroxylase); WR25_20640 (Metalloendopeptidase); WR25_02566 (JmjC domain-containing protein); WR25_25918 (Metalloendopeptidase); WR25_12244 (Uncharacterized protein); WR25_00751 (Bifunctional lysine-specific demethylase and histidyl-hydroxylase); WR25_18313 (Uncharacterized protein); WR25_03022 (Astacin domain-containing protein); WR25_02224 (ZnMc domain-containing protein) -> Mixed, incl. JmjC domain-containing, and Surfeit locus protein 2
WR25_23939 (JmjC domain-containing protein); WR25_02828 (Astacin domain-containing protein); WR25_01763 (Uncharacterized protein); WR25_01444 (Uncharacterized protein); WR25_23672 (Ras-GEF domain-containing protein); WR25_23519 (Bifunctional lysine-specific demethylase and histidyl-hydroxylase); WR25_02566 (JmjC domain-containing protein); WR25_12244 (Uncharacterized protein); WR25_00751 (Bifunctional lysine-specific demethylase and histidyl-hydroxylase); WR25_18313 (Uncharacterized protein) -> Mixed, incl. JmjC domain-containing, and Surfeit locus protein 2
WR25_23939 (JmjC domain-containing protein); WR25_23519 (Bifunctional lysine-specific demethylase and histidyl-hydroxylase); WR25_02566 (JmjC domain-containing protein); WR25_12244 (Uncharacterized protein); WR25_00751 (Bifunctional lysine-specific demethylase and histidyl-hydroxylase) -> JmjC domain-containing, and Regulation of glycolytic process
WR25_00137 (Uncharacterized protein); WR25_01673 (Uncharacterized protein); WR25_01914 (Uncharacterized protein); WR25_09290 (Astacin domain-containing protein); WR25_15126 (Glycosyltransferase family 92 protein) -> Mixed, incl. Astacin (Peptidase family M12A), and Glycosyltransferase family 92
WR25_15718 (Uncharacterized protein); WR25_05095 (Uncharacterized protein); WR25_04134 (Amino_oxidase domain-containing protein); WR25_00829 (Amino_oxidase domain-containing protein); WR25_02971 (Uncharacterized protein); WR25_17808 (Uncharacterized protein); WR25_10668 (Peptidase_M13_N domain-containing protein); WR25_05552 (Uncharacterized protein); WR25_17793 (Uncharacterized protein); WR25_02831 (Uncharacterized protein); inx-43 (Innexin); WR25_18973 (Uncharacterized protein) -> Mixed, incl. PAOs oxidise polyamines to amines, and Peptidase M13, domain 2
WR25_15718 (Uncharacterized protein); WR25_04134 (Amino_oxidase domain-containing protein); WR25_00829 (Amino_oxidase domain-containing protein); WR25_02971 (Uncharacterized protein); WR25_10668 (Peptidase_M13_N domain-containing protein); WR25_02831 (Uncharacterized protein) -> PAOs oxidise polyamines to amines, and Peptidase M13, domain 2
WR25_21494 (SCP domain-containing protein); WR25_10792 (Uncharacterized protein); WR25_21474 (SCP domain-containing protein); WR25_21744 (Uncharacterized protein); WR25_03232 (Uncharacterized protein); WR25_19614 (SCP domain-containing protein); WR25_04341 (SLT domain-containing protein); WR25_14113 (Uncharacterized protein); WR25_23876 (SCP domain-containing protein); WR25_18823 (N-acetylmuramoyl-L-alanine amidase domain-containing protein); WR25_04187 (SLT_2 domain-containing protein); WR25_04188 (PBP5_C domain-containing protein); WR25_25689 (Uncharacterized protein); WR25_10936 (Uncharacterized protein); WR25_24087 (Uncharacterized protein); WR25_18856 (SCP domain-containing protein); WR25_05292 (Uncharacterized protein); WR25_18992 (PBPb domain-containing protein); WR25_00870 (Transpeptidase domain-containing protein); WR25_08751 (F-box domain-containing protein); WR25_06455 (MgsA_C domain-containing protein); WR25_25644 (Uncharacterized protein); WR25_02485 (N-acetylmuramoyl-L-alanine amidase domain-containing protein); WR25_14872 (Uncharacterized protein); WR25_07412 (SCP domain-containing protein); WR25_01872 (SCP domain-containing protein); WR25_09548 (N-acetylmuramoyl-L-alanine amidase domain-containing protein); WR25_23068 (N-acetylmuramoyl-L-alanine amidase domain-containing protein); WR25_23491 (SCP domain-containing protein); WR25_02593 (Uncharacterized protein); WR25_15577 (Beta-lactamase domain-containing protein); WR25_12898 (Uncharacterized protein); WR25_12897 (Uncharacterized protein); WR25_14391 (F-box domain-containing protein); WR25_01117 (Uncharacterized protein); WR25_18081 (SCP domain-containing protein); WR25_08922 (Uncharacterized protein); WR25_08921 (Uncharacterized protein); WR25_06304 (SLT domain-containing protein); WR25_22071 (OMPdecase domain-containing protein); WR25_18670 (YkuD domain-containing protein); WR25_01338 (Uncharacterized protein); WR25_12218 (SCP domain-containing protein) -> Mixed, incl. CAP domain, and Peptidoglycan metabolic process
WR25_21494 (SCP domain-containing protein); WR25_10792 (Uncharacterized protein); WR25_21474 (SCP domain-containing protein); WR25_21744 (Uncharacterized protein); WR25_03232 (Uncharacterized protein); WR25_19614 (SCP domain-containing protein); WR25_23876 (SCP domain-containing protein); WR25_25689 (Uncharacterized protein); WR25_10936 (Uncharacterized protein); WR25_24087 (Uncharacterized protein); WR25_18856 (SCP domain-containing protein); WR25_08751 (F-box domain-containing protein); WR25_06455 (MgsA_C domain-containing protein); WR25_25644 (Uncharacterized protein); WR25_14872 (Uncharacterized protein); WR25_07412 (SCP domain-containing protein); WR25_01872 (SCP domain-containing protein); WR25_23491 (SCP domain-containing protein); WR25_02593 (Uncharacterized protein); WR25_12898 (Uncharacterized protein); WR25_12897 (Uncharacterized protein); WR25_14391 (F-box domain-containing protein); WR25_18081 (SCP domain-containing protein); WR25_08922 (Uncharacterized protein); WR25_08921 (Uncharacterized protein); WR25_22071 (OMPdecase domain-containing protein); WR25_12218 (SCP domain-containing protein) -> CAP domain, and ADP-dependent NAD(P)H-hydrate dehydratase activity
WR25_21494 (SCP domain-containing protein); WR25_10792 (Uncharacterized protein); WR25_21474 (SCP domain-containing protein); WR25_21744 (Uncharacterized protein); WR25_19614 (SCP domain-containing protein); WR25_23876 (SCP domain-containing protein); WR25_25689 (Uncharacterized protein); WR25_18856 (SCP domain-containing protein); WR25_06455 (MgsA_C domain-containing protein); WR25_25644 (Uncharacterized protein); WR25_23491 (SCP domain-containing protein); WR25_02593 (Uncharacterized protein); WR25_12898 (Uncharacterized protein); WR25_12897 (Uncharacterized protein); WR25_08922 (Uncharacterized protein); WR25_08921 (Uncharacterized protein); WR25_22071 (OMPdecase domain-containing protein); WR25_12218 (SCP domain-containing protein) -> Venom allergen 5-like, and Carbohydrate kinase
